Organism: Acetobacter oryzoeni. Proteins placed by automatic annotation (unreviewed entries).

Sub-pathway: phenylpyruvate from prephenate
Step 1 of 1: prephenate dehydratase (EC 4.2.1.51). Genes: EOV40_005485 (A0A5B9GHL3)
  prephenate + H(+) = 3-phenylpyruvate + CO2 + H2O [RHEA:21648]

Pathway: L-phenylalanine biosynthesis (amino-acid biosynthesis) in Acetobacter oryzoeni.
